Predicted complex ALPK2-HYPK-NAA11-NAA15 and others
Organism: Homo sapiens
Complex Portal accession: CPX-21693

Components:
1. NAA16 (N-alpha-acetyltransferase 16, NatA auxiliary subunit, UniProt Q6N069)
2. ALPK2 (Alpha-protein kinase 2, UniProt Q86TB3)
3. NAA11 (N-alpha-acetyltransferase 11, UniProt Q9BSU3)
4. NAA15 (N-alpha-acetyltransferase 15, NatA auxiliary subunit, UniProt Q9BXJ9)
5. NAA50 (N-alpha-acetyltransferase 50, UniProt Q9GZZ1)
6. HYPK (Huntingtin-interacting protein K, UniProt Q9NX55)

hu.MAP: huMAP3_01027.1
Evidence: machine learning method evidence used in automatic assertion (ECO:0008004)